Renal cell carcinoma - Panthera tigris altaica (Amur tiger)
KEGG pathway ptg05211
Organism: Panthera tigris altaica (Amur tiger) (Eukaryotes > Animals > Mammals > Carnivora)
The steps and any description are KEGG's general ones. This genome's genes are matched to them by orthology.
Class: Human Diseases > Cancer: specific types

[Interactions and regulation (reference wiring, genes placed by orthology)]
* EP300/CREBBP binds HIF1A/EPAS1.
* HIF1A/EPAS1 induces expression of SLC2A1, VEGFA, TGFB1/TGFB2/TGFB3, PDGFB and TGFA.
* EGLN3/EGLN1/EGLN2 activates HIF1A/EPAS1.
* ARNT/ARNT2 binds HIF1A/EPAS1.
* HGF activates MET.
* MET activates GAB1 by phosphorylation.
* MET activates GRB2.
* GRB2 activates SOS1/SOS2.
* GAB1 activates PIK3CD group (PIK3CD, PIK3CA, PIK3CB, PIK3R3, PIK3R1, PIK3R2), CRK/CRKL, PTPN11/102954137 [PTPN11] and GRB2.
* PTPN11/102954137 [PTPN11] acts indirectly on MAPK3/MAPK1.
* MAPK3/MAPK1 activates ETS1 and JUN by phosphorylation.
* CRK/CRKL activates RAPGEF1.
* RAPGEF1 activates RAP1A/RAP1B.
* PIK3CD group acts indirectly on AKT3/AKT2.
* AKT3/AKT2 inhibits BAD.
* BRAF/RAF1/ARAF activates MAP2K1/MAP2K2 by phosphorylation.
* MAP2K1/MAP2K2 activates MAPK3/MAPK1 by phosphorylation.
* RAC1 activates PAK1 group (PAK1, PAK2, PAK3, PAK4, PAK5, PAK6).
* CDC42 activates PAK1 group.
* Fumarate inhibits EGLN3/EGLN1/EGLN2.

[Genes]
* PIK3CD (102953082): phosphatidylinositol-4,5-bisphosphate 3-kinase catalytic subunit delta [K00922; EC 2.7.1.153]
* PIK3CA (102965070): phosphatidylinositol-4,5-bisphosphate 3-kinase catalytic subunit alpha [K00922; EC 2.7.1.153]
* PIK3CB (102972487): phosphatidylinositol-4,5-bisphosphate 3-kinase catalytic subunit beta [K00922; EC 2.7.1.153]
* FH (102956633): fumarate hydratase [K01679; EC 4.2.1.2]
* BAD (102956027): BCL2 associated agonist of cell death [K02158]
* PIK3R3 (102949853): phosphoinositide-3-kinase regulatory subunit 3 [K02649]
* PIK3R1 (102952993): phosphoinositide-3-kinase regulatory subunit 1 [K02649]
* PIK3R2 (102967709): phosphoinositide-3-kinase regulatory subunit 2 [K02649]
* ETS1 (102967030): ETS proto-oncogene 1, transcription factor [K02678]
* HRAS (102952119): HRas proto-oncogene, GTPase [K02833]
* SOS1 (102949403): SOS Ras/Rac guanine nucleotide exchange factor 1 [K03099]
* SOS2 (102950748): SOS Ras/Rho guanine nucleotide exchange factor 2 [K03099]
* RBX1 (102955881): ring-box 1 [K03868; EC 2.3.2.32]
* CUL2 (102968019): cullin 2 [K03870]
* VHL (102955568): von Hippel-Lindau tumor suppressor [K03871]
* ELOC (102959091): elongin C [K03872]
* 102959496: transcription elongation factor B polypeptide 1-like [K03872]
* ELOB (102962424): elongin B [K03873]
* RAP1A (102963243): RAP1A, member of RAS oncogene family [K04353]
* GRB2 (102970459): growth factor receptor bound protein 2 [K04364]
* BRAF (102951082): B-Raf proto-oncogene, serine/threonine kinase [K04365; EC 2.7.11.1]
* RAF1 (102955852): Raf-1 proto-oncogene, serine/threonine kinase [K04366; EC 2.7.11.1]
* MAP2K1 (102969757): mitogen-activated protein kinase kinase 1 [K04368; EC 2.7.12.2]
* MAP2K2 (102956808): mitogen-activated protein kinase kinase 2 [K04369; EC 2.7.12.2]
* MAPK3 (102960964): mitogen-activated protein kinase 3 [K04371; EC 2.7.11.24]
* MAPK1 (102964841): mitogen-activated protein kinase 1 [K04371; EC 2.7.11.24]
* RAC1 (102968561): ras-related C3 botulinum toxin substrate 1 (rho family, small GTP binding protein Rac1) [K04392]
* CDC42 (102973021): cell division cycle 42 [K04393]
* PAK1 (102963927): p21 (RAC1) activated kinase 1 [K04409; EC 2.7.11.1]
* PAK2 (102968498): p21 (RAC1) activated kinase 2 [K04410; EC 2.7.11.1]
* CRK (102956621): CRK proto-oncogene, adaptor protein [K04438]
* CRKL (102957241): CRK like proto-oncogene, adaptor protein [K04438]
* JUN (102958666): Jun proto-oncogene, AP-1 transcription factor subunit [K04448]
* AKT3 (102952603): AKT serine/threonine kinase 3 [K04456; EC 2.7.11.1]
* AKT2 (102954757): AKT serine/threonine kinase 2 [K04456; EC 2.7.11.1]
* EP300 (102953207): E1A binding protein p300 [K04498; EC 2.3.1.48]
* CREBBP (102968704): CREB binding protein [K04498; EC 2.3.1.48]
* MET (102953616): MET proto-oncogene, receptor tyrosine kinase [K05099; EC 2.7.10.1]
* VEGFA (102954556): vascular endothelial growth factor A [K05448]
* HGF (102952318): hepatocyte growth factor [K05460]
* PAK3 (102960506): p21 (RAC1) activated kinase 3 [K05733; EC 2.7.11.1]
* PAK4 (102950254): p21 (RAC1) activated kinase 4 [K05734; EC 2.7.11.1]
* PAK6 (102972937): p21 (RAC1) activated kinase 6 [K05735; EC 2.7.11.1]
* PAK5 (102959873): p21 (RAC1) activated kinase 5 [K05736; EC 2.7.11.1]
* RAPGEF1 (102962616): Rap guanine nucleotide exchange factor 1 [K06277]
* CDKN1A (102964051): cyclin dependent kinase inhibitor 1A [K06625]
* PTPN11 (102951653): protein tyrosine phosphatase, non-receptor type 11 [K07293; EC 3.1.3.48]
* 102954137: tyrosine-protein phosphatase non-receptor type 11-like [K07293; EC 3.1.3.48]
* SLC2A1 (102957363): solute carrier family 2 member 1 [K07299]
* KRAS (102957350): KRAS proto-oncogene, GTPase [K07827]
* NRAS (102952980): neuroblastoma RAS viral oncogene homolog [K07828]
* RAP1B (102965011): RAP1B, member of RAS oncogene family [K07836]
* HIF1A (102951241): hypoxia inducible factor 1 alpha subunit [K08268]
* TGFA (102956554): transforming growth factor alpha [K08774]
* ARAF (102956086): A-Raf proto-oncogene, serine/threonine kinase [K08845; EC 2.7.11.1]
* EPAS1 (102956746): endothelial PAS domain protein 1 [K09095]
* ARNT (102969285): aryl hydrocarbon receptor nuclear translocator [K09097]
* TFE3 (102970329): transcription factor binding to IGHM enhancer 3 [K09105]
* EGLN3 (102951182): egl-9 family hypoxia inducible factor 3 [K09592; EC 1.14.11.29]
* EGLN1 (102957902): egl-9 family hypoxia inducible factor 1 [K09592; EC 1.14.11.29]
* EGLN2 (102958475): egl-9 family hypoxia inducible factor 2 [K09592; EC 1.14.11.29]
* GAB1 (102959239): GRB2 associated binding protein 1 [K09593]
* FLCN (102950823): folliculin [K09594]
* PRCC (102962165): proline-rich protein PRCC [K13105]
* TGFB1 (102951285): transforming growth factor beta 1 [K13375]
* TGFB2 (102951894): transforming growth factor beta 2 [K13376]
* TGFB3 (102949760): transforming growth factor beta 3 [K13377]
* ARNT2 (102952035): aryl hydrocarbon receptor nuclear translocator 2 [K15589]
* PDGFB (102971867): platelet derived growth factor subunit B [K17386]
